Protein homeostasis > ubiquitin-proteasome system > N-degron pathways > Ac/N-degron pathway > Doa10 E3 ubiquitin ligase complex
Populus trichocarpa, MapMan bin assignment (PLAZA 5.0)

Identifier: 19.2.1.1.1
Parent bin: Protein homeostasis > ubiquitin-proteasome system > N-degron pathways > Ac/N-degron pathway
Child terms with annotated genes: Protein homeostasis > ubiquitin-proteasome system > N-degron pathways > Ac/N-degron pathway > Doa10 E3 ubiquitin ligase complex > E3 ubiquitin ligase component Doa10 (2); Protein homeostasis > ubiquitin-proteasome system > N-degron pathways > Ac/N-degron pathway > Doa10 E3 ubiquitin ligase complex > E2 ubiquitin-conjugating component Ubc32 (2); Protein homeostasis > ubiquitin-proteasome system > N-degron pathways > Ac/N-degron pathway > Doa10 E3 ubiquitin ligase complex > E2 ubiquitin-conjugating component Ubc33/34 (1)

Protein homeostasis > ubiquitin-proteasome system > N-degron pathways > Ac/N-degron pathway > Doa10 E3 ubiquitin ligase complex > E3 ubiquitin ligase component Doa10 (2):
- LOC7465030 (probable E3 ubiquitin ligase SUD1)
- LOC7457544 (probable E3 ubiquitin ligase SUD1)

Protein homeostasis > ubiquitin-proteasome system > N-degron pathways > Ac/N-degron pathway > Doa10 E3 ubiquitin ligase complex > E2 ubiquitin-conjugating component Ubc32 (2):
LOC7471109, LOC7485817

Protein homeostasis > ubiquitin-proteasome system > N-degron pathways > Ac/N-degron pathway > Doa10 E3 ubiquitin ligase complex > E2 ubiquitin-conjugating component Ubc33/34 (1):
- LOC18094665 (ubiquitin-conjugating enzyme E2 34)
